Organism: Dioscorea dumetorum
Source: MapMan bin assignment (PLAZA 5.0)

Genes assigned to this bin (4):
DDU739G0224, DDU145G0036, DDU556G0446, DDU314G0436

MapMan bin: Protein homeostasis > proteolysis > serine-type peptidase activities > mitochondrion Clp-type protease complex > chaperone component ClpX
Identifier: 19.4.2.8.2
Parent bin: Protein homeostasis > proteolysis > serine-type peptidase activities > mitochondrion Clp-type protease complex
